NAD(+) biosynthesis in Fusarium tjaetaba

Class: Cofactor biosynthesis. Proteins placed by automatic annotation (unreviewed entries).

Sub-pathway: nicotinate D-ribonucleotide from nicotinate
Step 1 of 1: nicotinate phosphoribosyltransferase (EC 6.3.4.21). Genes: FTJAE_1652 (A0A8H5W5F3)
  5-phospho-alpha-D-ribose 1-diphosphate + nicotinate + ATP + H2O = nicotinate beta-D-ribonucleotide + ADP + phosphate + diphosphate [RHEA:36163]

Sub-pathway: quinolinate from L-kynurenine
Step 1 of 3: kynurenine 3-monooxygenase (EC 1.14.13.9). Genes: BNA4 (FTJAE_8468, A0A8H5VQQ4)
  L-kynurenine + NADPH + O2 + H(+) = 3-hydroxy-L-kynurenine + NADP(+) + H2O [RHEA:20545]
Step 2 of 3: kynureninase (EC 3.7.1.3). Genes: BNA5 (FTJAE_639, A0A8H5SB75), BNA5 (FTJAE_1205, A0A8H5SDS9)
  L-kynurenine + H2O = anthranilate + L-alanine + H(+) [RHEA:16813]
  3-hydroxy-L-kynurenine + H2O = 3-hydroxyanthranilate + L-alanine + H(+) [RHEA:25143]
Step 3 of 3: 3-hydroxyanthranilate 3,4-dioxygenase (EC 1.13.11.6). Genes: BNA1 (FTJAE_431, A0A8H5SGU0)
  3-hydroxyanthranilate + O2 = (2Z,4Z)-2-amino-3-carboxymuconate 6-semialdehyde [RHEA:17953]

Sub-pathway: nicotinate D-ribonucleotide from quinolinate
Step 1 of 1: nicotinate-nucleotide diphosphorylase (carboxylating) (EC 2.4.2.19). Genes: FTJAE_4479 (A0A8H5RRR5)
  nicotinate beta-D-ribonucleotide + CO2 + diphosphate = quinolinate + 5-phospho-alpha-D-ribose 1-diphosphate + 2 H(+) [RHEA:12733]

Sub-pathway: deamido-NAD(+) from nicotinate D-ribonucleotide
Step 1 of 1: nicotinate-nucleotide adenylyltransferase (EC 2.7.7.18); nicotinamide-nucleotide adenylyltransferase (EC 2.7.7.1). Genes: FTJAE_4405 (A0A8H5RSR3)
  nicotinate beta-D-ribonucleotide + ATP + H(+) = deamido-NAD(+) + diphosphate [RHEA:22860]
  beta-nicotinamide D-ribonucleotide + ATP + H(+) = diphosphate + NAD(+) [RHEA:21360]

Sub-pathway: NAD(+) from deamido-NAD(+) (L-Gln route)
Step 1 of 1: NAD(+) synthase (glutamine-hydrolyzing) (EC 6.3.5.1). Genes: FTJAE_4906 (A0A8H5RQJ9)
  deamido-NAD(+) + L-glutamine + ATP + H2O = L-glutamate + AMP + diphosphate + NAD(+) + H(+) [RHEA:24384]
